Organism: Lolium perenne
Source: MapMan bin assignment (PLAZA 5.0)

Genes assigned to this bin (2):
- V3.Lp_chr2_0G2838
- V3.Lp_chr4_0G20704

MapMan bin: Protein biosynthesis > ribosome biogenesis > large ribosomal subunit (LSU) > LSU processome > 60S ribosomal subunit cytoplasmic maturation > maturation factor (NSA2)
Identifier: 17.1.2.2.3.3
Parent bin: Protein biosynthesis > ribosome biogenesis > large ribosomal subunit (LSU) > LSU processome > 60S ribosomal subunit cytoplasmic maturation
